Organism: Vitis vinifera
Source: GrapeCyc enzyme list, placed on PMN pathways by enzyme name (computationally predicted pathway/genome database)

Reactions in order:
1. acetyl-CoA + a [carboxyl-carrier protein dimer]-N6-carboxybiotinyl-L-lysine => malonyl-CoA + a [biotin carboxyl-carrier-protein dimer]-N6-biotinyl-L-lysine (EC 2.1.3.15)
   no enzyme is linked to this step in the database
2. malonyl-CoA + a soluble [acyl-carrier protein] => coenzyme A + a malonyl-[acp] (EC 2.3.1.39)
   enzyme: [acyl-carrier-protein] S-malonyltransferase, encoded by Vitvi06g00723
3. acetyl-CoA + a malonyl-[acp] + H+ => an acetoacetyl-[acp] + coenzyme A + CO2 (EC 2.3.1.180)
   enzyme: beta-ketoacyl-ACP synthase, encoded by Vitvi02g01695

Genes (2): Vitvi06g00723, Vitvi02g01695

Pathway name: fatty acid biosynthesis initiation I

Identifier: PWY-4381
Synonyms: de novo fatty acid biosynthesis, initial reactions; fatty acid biosynthesis initiation (bacteria and plants)
Pathway class: Fatty Acid Biosynthesis Initiation
Part of: superpathway of fatty acid biosynthesis II (plant)
Linked pathways: an acetoacetyl-[acp] -> palmitate biosynthesis II (bacteria and plants) -> fatty acid elongation -- saturated; acetyl-CoA -> pyruvate decarboxylation to acetyl CoA
Evidence in the reference record: experimental

Summary (from the reference record of this pathway):
Plant fatty acids are synthesized mainly in leaf mesophyll cells, seeds, and oil-accumulating fruits. The process occurs mainly in plastids, although mitochondria are also capable of synthesizing fatty acids [PMID 14660674]. The initial condensation of an acetyl group and a malonyl group to give rise to acetoacetyl-ACP is carried out by the condensing enzyme β-ketoacyl-[acp] synthase III. This plant enzyme specifically uses a malonyl-[acp] and acetyl-CoA. There is no evidence for the existence of a other enzymes capable of using acetyl-ACP, as seen in bacteria (see superpathway of fatty acid biosynthesis initiation) [PMID 12624762]. acetyl-CoA carboxylase complex is the controlling point for the flux of carbon into lipids. It is a biotin-containing multi-enzyme complex with two activities, biotin carboxylase and carboxyl transferase, catalyzing two half reactions condensing HCO3- with acetyl-CoA to yield malonyl-CoA: 1) a [biotin carboxyl-carrier-protein dimer]-N6-biotinyl-L-lysine + hydrogen carbonate + ATP => phosphate + a [carboxyl-carrier protein dimer]-N6-carboxybiotinyl-L-lysine + ADP + H+ (biotin carboxylase) 2) acetyl-CoA + a [carboxyl-carrier protein dimer]-N6-carboxybiotinyl-L-lysine => malonyl-CoA + a [biotin carboxyl-carrier-protein dimer]-N6-biotinyl-L-lysine (carboxyl transferase) Plants generally have two isoforms of acetyl-CoA carboxylase, the heteromeric form and the homomeric form. The heteromeric form (seen here) is plastid-localized and is involved in fatty acid biosynthesis. The homomeric form is cytosolic and is involved in very-long-chain fatty acid biosynthesis and synthesis of flavonoids.
